MapMan bin: Lipid metabolism > phytosterol biosynthesis > plant sterol pathway > sterol delta14 reductase
Species: Brassica oleracea
Database: MapMan bin assignment (PLAZA 5.0)
Identifier: 5.5.1.3
Parent bin: Lipid metabolism > phytosterol biosynthesis > plant sterol pathway

Genes assigned to this bin (2):
- BolC4t25573H
- BolC6t37273H
